Purine nucleoside salvage in Furculomyces boomerangus

Class: Purine metabolism. Proteins placed by automatic annotation (unreviewed entries).

Member: purine-nucleoside phosphorylase (EC 2.4.2.1). Genes: BB559_006731 (A0A2T9Y0S7), BB559_003723 (A0A2T9YJB8), BB559_001480 (A0A2T9Z1R7)
  a purine D-ribonucleoside + phosphate = a purine nucleobase + alpha-D-ribose 1-phosphate [RHEA:19805]
Other members. Genes: BB559_004929 (A0A2T9YBU6)
